One subsystem of Gut microbiome atlas model msp_0397, a genome-scale metabolic model of unclassified Lachnospiraceae (metagenomic species pangenome msp_0397): 3 reactions.
The model file names no subsystems; reactions are grouped by the subsystem or pathway that their identifiers have in BiGG, VMH, KEGG or MetaCyc, so a group may be only a fragment of its pathway.

reaction | equation | compartment | EC | gene rule | PMID
rxn07679 | H2O + trans-2-Enoyl-OPC8-CoA → 3-Hydroxy-OPC8-CoA | cytosol | 4.2.1.17, 4.2.1.74 | - | -
rxn07683 | H2O + trans-2-Enoyl-OPC6-CoA → 3-Hydroxy-OPC6-CoA | cytosol | 4.2.1.17, 4.2.1.74 | - | -
rxn07687 | H2O + trans-2-Enoyl-OPC4-CoA → 3-Hydroxy-OPC4-CoA | cytosol | 4.2.1.17, 4.2.1.74 | - | -

Subsystem: alpha-Linolenic acid metabolism